MapMan bin: Secondary metabolism > phenolics > flavonoid biosynthesis > aurones
Species: Allium sativum
Database: MapMan bin assignment (PLAZA 5.0)
Identifier: 9.2.2.8
Parent bin: Secondary metabolism > phenolics > flavonoid biosynthesis
Child terms with annotated genes: Secondary metabolism > phenolics > flavonoid biosynthesis > aurones > aureusidin synthase (5)

Secondary metabolism > phenolics > flavonoid biosynthesis > aurones > aureusidin synthase (5):
- Asa7G02513
- Asa7G05478
- Asa2G03210
- Asa7G05477
- Asa4G06456
